L-histidine biosynthesis in Microbacterium mangrovi

Class: Amino-acid biosynthesis. Proteins placed by automatic annotation (unreviewed entries).

Sub-pathway: L-histidine from 5-phospho-alpha-D-ribose 1-diphosphate
Step 1 of 9: ATP phosphoribosyltransferase (EC 2.4.2.17). Genes: hisG (LK09_05030, A0A0B2A9G3)
  1-(5-phospho-beta-D-ribosyl)-ATP + diphosphate = 5-phospho-alpha-D-ribose 1-diphosphate + ATP [RHEA:18473]
Step 2 of 9: phosphoribosyl-ATP diphosphatase (EC 3.6.1.31). Genes: hisE (LK09_05035, A0A0B2A4H6)
  1-(5-phospho-beta-D-ribosyl)-ATP + H2O = 1-(5-phospho-beta-D-ribosyl)-5'-AMP + diphosphate + H(+) [RHEA:22828]
Step 3 of 9: phosphoribosyl-AMP cyclohydrolase (EC 3.5.4.19); phosphoribosyl-ATP diphosphatase (EC 3.6.1.31). Genes: hisI (LK09_05020, A0A0B2A9Q7)
  1-(5-phospho-beta-D-ribosyl)-5'-AMP + H2O = 1-(5-phospho-beta-D-ribosyl)-5-[(5-phospho-beta-D-ribosylamino)methylideneamino]imidazole-4-carboxamide [RHEA:20049]
  1-(5-phospho-beta-D-ribosyl)-ATP + H2O = 1-(5-phospho-beta-D-ribosyl)-5'-AMP + diphosphate + H(+) [RHEA:22828]
Step 4 of 9: 1-(5-phosphoribosyl)-5-[(5-phosphoribosylamino)methylideneamino]imidazole-4-carboxamide isomerase (EC 5.3.1.16). Genes: hisA (LK09_16040, A0A0B2A3K5)
  1-(5-phospho-beta-D-ribosyl)-5-[(5-phospho-beta-D-ribosylamino)methylideneamino]imidazole-4-carboxamide = 5-[(5-phospho-1-deoxy-D-ribulos-1-ylimino)methylamino]-1-(5-phospho-beta-D-ribosyl)imidazole-4-carboxamide [RHEA:15469]
Step 5 of 9: imidazole glycerol-phosphate synthase (EC 4.3.2.10). Genes: hisF (LK09_05025, A0A0B2A9Z1)
  5-[(5-phospho-1-deoxy-D-ribulos-1-ylimino)methylamino]-1-(5-phospho-beta-D-ribosyl)imidazole-4-carboxamide + L-glutamine = D-erythro-1-(imidazol-4-yl)glycerol 3-phosphate + 5-amino-1-(5-phospho-beta-D-ribosyl)imidazole-4-carboxamide + L-glutamate + H(+) [RHEA:24793]
Step 5 of 9: imidazole glycerol-phosphate synthase (EC 4.3.2.10); glutaminase (EC 3.5.1.2). Genes: hisH (LK09_16045, A0A0B2A2Y6)
  5-[(5-phospho-1-deoxy-D-ribulos-1-ylimino)methylamino]-1-(5-phospho-beta-D-ribosyl)imidazole-4-carboxamide + L-glutamine = D-erythro-1-(imidazol-4-yl)glycerol 3-phosphate + 5-amino-1-(5-phospho-beta-D-ribosyl)imidazole-4-carboxamide + L-glutamate + H(+) [RHEA:24793]
  L-glutamine + H2O = L-glutamate + NH4(+) [RHEA:15889]
Step 6 of 9: imidazoleglycerol-phosphate dehydratase (EC 4.2.1.19). Genes: hisB (LK09_16050, A0A0B1ZY49)
  D-erythro-1-(imidazol-4-yl)glycerol 3-phosphate = 3-(imidazol-4-yl)-2-oxopropyl phosphate + H2O [RHEA:11040]
Step 7 of 9: histidinol-phosphate transaminase (EC 2.6.1.9). Genes: hisC (LK09_16055, A0A0B1ZZI8)
  L-histidinol phosphate + 2-oxoglutarate = 3-(imidazol-4-yl)-2-oxopropyl phosphate + L-glutamate [RHEA:23744]
Step 9 of 9: histidinol dehydrogenase (EC 1.1.1.23). Genes: hisD (LK09_13820, A0A0B2A5S8)
  L-histidinol + 2 NAD(+) + H2O = L-histidine + 2 NADH + 3 H(+) [RHEA:20641]
